One subsystem of EMBL GEMs Actinomadura hibisca NBRC 15177, a genome-scale metabolic model of Actinomadura hibisca NBRC 15177: 4 reactions and 7 genes.
The model file names no subsystems; reactions are grouped by the subsystem or pathway that their identifiers have in BiGG, VMH, KEGG or MetaCyc, so a group may be only a fragment of its pathway.

1. FMN reductase  NADPH dependent
   FMN + H+ + NADPH → NADP+ + Flavin mononucleotide reduced  (cytosol)

2. Menaquinol oxidase  71 protons
   2 H+ [cytosol] + 0.5 O2 [cytosol] + Menaquinol 7 [cytosol] → H2O [cytosol] + 2 H+ [extracellular space] + Menaquinone 7 [cytosol]
   Genes: WP_067472659.1 and WP_067472814.1

3. NADH dehydrogenase  Menaquinone 7  no proton
   H+ + NADH + Menaquinone 7 → NAD+ + Menaquinol 7  (cytosol)
   Genes: WP_067476707.1 or WP_067480929.1 or WP_067485247.1

4. Nitrate reductase
   2 H+ [cytosol] + Nitrate [cytosol] + Menaquinol 7 [cytosol] → H2O [cytosol] + Nitrite [cytosol] + 2 H+ [extracellular space] + Menaquinone 7 [cytosol]
   Genes: WP_067472055.1 and WP_067472058.1

Subsystem: Membrane bioenergetics